7,8-dihydroneopterin triphosphate biosynthesis in Acetoanaerobium sticklandii DSM 519

Class: Cofactor biosynthesis. Proteins placed by automatic annotation (unreviewed entries).

Sub-pathway: 7,8-dihydroneopterin triphosphate from GTP
Step 1 of 1: GTP cyclohydrolase I (EC 3.5.4.16). Genes: mtrA (CLOST_1761, E3PSM7)
  GTP + H2O = 7,8-dihydroneopterin 3'-triphosphate + formate + H(+) [RHEA:17473]
